Biotin biosynthesis in Gudongella oleilytica W6

Genome GCF_004101785.1 (Tissierellia); 3 of 8 orthologous groups present.

- UbiE, Ubiquinone/menaquinone biosynthesis C-methylase UbiE/MenG (COG2226): EC328_RS00120 (WP_206363872.1, 263 aa), EC328_RS02905 (WP_128425410.1, 207 aa), EC328_RS07100 (WP_128426126.1, 247 aa)
- BioF, 7-keto-8-aminopelargonate synthetase (COG0156; EC 2.3.1.47): EC328_RS08340 (WP_128426357.1, 395 aa)
- BirA2, Biotin-protein ligase (COG0340; EC 6.3.4.15): EC328_RS10820 (WP_128426803.1, 325 aa)
Not found in this genome: CypX (COG2124), BioW (COG1424), BioA (COG0161), BioD (COG0132), BioB (COG0502)
